Mannose type O-glycan biosynthesis - Microbacterium resistens
KEGG pathway mrn00515
Organism: Microbacterium resistens (Prokaryotes > Bacteria > Actinomycetota > Microbacterium)
Genes are placed on KEGG's reference pathway by orthology. The organism may not use every step.
Class: Metabolism > Glycan biosynthesis and metabolism

Reactions:
* Dolichyl phosphate D-mannose + [Protein]-L-serine => (Man)1 (Ser/Thr)1. Dolichyl phosphate D-mannose + [Protein]-L-serine <=> Dolichyl phosphate + G13027 (R07620, EC 2.4.1.109). Catalysed by dolichyl-phosphate-mannose-protein mannosyltransferase: K8F61_00515.
